Mitophagy - animal - Anas acuta (northern pintail)
KEGG pathway aacu04137
Organism: Anas acuta (northern pintail) (Eukaryotes > Animals > Birds > Anseriformes)
Derived from the reference map by orthology, which does not show that the pathway is active here.
Only part of this genome's gene assignments is listed here.
Class: Cellular Processes > Transport and catabolism

Mitochondria act as the energy powerhouse of the cell, and are essential for eukaryotic cells to grow and function normally. However, deleterious byproducts of oxidative phosphorylation process called reactive oxidative species (ROS) lead to mitochondrial dysfunction. If the damage is too excessive to be repaired, such mitochondria are selectively recognized and targeted for degradation by a specific mode of autophagy, termed mitophagy. The loss of the mitochondrial membrane potential can induce mitophagy, involving the kinase PINK1 and the E3 ligase Parkin. PINK1 serves as the sensor for the mitochondrial depolarization and recruits Parkin, followed by ubiquitin-dependent recruitment of mitophagy receptors. There are also several PINK1/Parkin-independent mitophagy pathways, in which a group of LIR-containing receptors are required in response to different stimuli. Mitophagy contributes to the maintenance of a healthy mitochondrial network and the prevention of programmed cell death.

## Interactions and regulation (reference wiring, genes placed by orthology)
- AMFR activates the complex of UBA52 group (UBA52, RPS27A, UBC, UBB) + MFN1 group (MFN1, MFN2, RHOT1, RHOT2, FKBP8, TOMM70, 137862956 [FKBP8]) by ubiquitination.
- TRAF2 activates the complex of UBA52 group + MFN1 group by ubiquitination.
- The complex of PINK1 + TOMM40L + TOMM70 + TOMM20 + TOMM7 activates SIAH1, ARIH1 and BECN1.
- The complex of PINK1 + TOMM40L + TOMM70 + TOMM20 + TOMM7 activates PRKN by phosphorylation.
- ARIH1 activates the complex of UBA52 group + MFN1 group by ubiquitination.
- SIAH1 activates the complex of UBA52 group + MFN1 group by ubiquitination.
- PRKN activates the complex of UBA52 group + MFN1 group by ubiquitination.
- PRKN inhibits MFN2.
- PINK1 activates BCL2L1 by phosphorylation.
- BCL2L1 inhibits PGAM5.
- PGAM5 inhibits FUNDC1 by dephosphorylation.
- FUNDC1 binds GABARAPL1 group (GABARAPL1, GABARAPL2, MAP1LC3C, MAP1LC3B, MAP1LC3A, 137846417 [MAP1LC]).
- MUL1/137861488 [MUL1] activates the complex of UBA52 group + MFN1 group by ubiquitination.
- TBK1 activates SQSTM1, CALCOCO2 and OPTN by phosphorylation.
- CALCOCO2 binds GABARAPL1 group.
- SQSTM1 binds GABARAPL1 group.
- OPTN binds GABARAPL1 group.
- USP8 activates PRKN.
- USP15 inhibits MFN1 group.
- MFN1 group binds TAX1BP1, SQSTM1, CALCOCO2, OPTN and NBR1.
- TAX1BP1 binds GABARAPL1 group.
- NBR1 binds GABARAPL1 group.
- USP30 inhibits MFN1 group.
- SRC inhibits FUNDC1 by phosphorylation.
- ULK1 activates FUNDC1 and BNIP3 by phosphorylation.
- BNIP3 binds GABARAPL1 group.
- EIF2AK3 phosphorylates EIF2S1.
- EIF2S1 activates ATF4.
- ATF4 induces expression of PRKN.
- HRAS group (HRAS, KRAS, NRAS, MRAS, RRAS2) indirectly activates HIF1A.
- HIF1A induces expression of BNIP3.
- MAPK10/MAPK8/MAPK9 activates JUN by phosphorylation.
- E2F1 induces expression of BNIP3.
- RELA represses expression of BNIP3.
- FKBP8/137862956 [FKBP8] binds GABARAPL1 group.
- MUL1/137861488 [MUL1] binds GABARAPL1 group.
- PHB2 binds GABARAPL1 group.
- NLRX1 binds GABARAPL1 group.
- MTX1/MTX3/MTX2 binds GABARAPL1 group.
- RABGEF1 activates RAB5A/RAB5B/RAB5C.
- The complex of MON1A + CCZ1 activates RAB7A/RAB7B.
- PRKN indirectly activates MITF.
- TBC1D15 activates RAB7A/RAB7B.

## Genes
- HRAS (137857671): GTPase HRas [K02833]
- UBA52 (137844929): ubiquitin-large subunit ribosomal protein L40e [K02927]
- RPS27A (137853199): ubiquitin-small subunit ribosomal protein S27Ae [K02977]
- TRAF2 (137842759): TNF receptor-associated factor 2 [K03173; EC 2.3.2.27]
- EIF2S1 (137857554): translation initiation factor 2 subunit 1 [K03237]
- ATF4 (137847938): cyclic AMP-dependent transcription factor ATF-4 [K04374]
- MAPK10 (137855884): mitogen-activated protein kinase 8/9/10 (c-Jun N-terminal kinase) [K04440; EC 2.7.11.24]
- MAPK8 (137859146): mitogen-activated protein kinase 8/9/10 (c-Jun N-terminal kinase) [K04440; EC 2.7.11.24]
- MAPK9 (137864023): mitogen-activated protein kinase 8/9/10 (c-Jun N-terminal kinase) [K04440; EC 2.7.11.24]
- JUN (137860570): transcription factor AP-1 [K04448]
- TP53 (137846648): tumor protein p53 [K04451]
- SIAH1 (137862167): E3 ubiquitin-protein ligase SIAH1 [K04506; EC 2.3.2.27]
- PRKN (137854023): parkin [K04556; EC 2.3.2.31]
- BCL2L1 (137865184): Bcl-2-like 1 (apoptosis regulator Bcl-X) [K04570]
- SP1 (137848910): transcription factor Sp1 [K04684]
- RELA (137846778): transcription factor p65 [K04735]
- TBK1 (137849560): TANK-binding kinase 1 [K05410; EC 2.7.11.10]
- PINK1 (137843578): PTEN induced putative kinase 1 [K05688; EC 2.7.11.1]
- SRC (137865566): tyrosine-protein kinase Src [K05704; EC 2.7.10.2]
- MFN2 (137843490): mitofusin 2 [K06030; EC 3.6.5.-]
- KRAS (137842080): GTPase KRas [K07827]
- NRAS (137843978): GTPase NRas [K07828]
- RRAS2 (137857964): Ras-related protein R-Ras2 [K07830]
- MRAS (137858948): Ras-related protein M-Ras [K07831]
- RHOT1 (137841735): mitochondrial Rho GTPase 1 [K07870; EC 3.6.5.-]
- RHOT2 (137864998): mitochondrial Rho GTPase 2 [K07871; EC 3.6.5.-]
- RAB5A (137852535): Ras-related protein Rab-5A [K07887]
- RAB5B (137845998): Ras-related protein Rab-5B [K07888]
- RAB5C (137844499): Ras-related protein Rab-5C [K07889]
- RAB7A (137862326): Ras-related protein Rab-7A [K07897; EC 3.6.5.2]
- RAB7B (137844045): Ras-related protein Rab-7B [K07898]
- HIF1A (137856773): hypoxia-inducible factor 1 alpha [K08268]
- BECN1 (137844425): beclin [K08334]
- GABARAPL1 (137841200): GABA(A) receptor-associated protein [K08341]
- GABARAPL2 (137861816): GABA(A) receptor-associated protein [K08341]
- UBC (137842340): ubiquitin B/C [K08770]
- UBB (137865814): ubiquitin B/C [K08770]
- EIF2AK3 (137855448): eukaryotic translation initiation factor 2-alpha kinase 3 [K08860; EC 2.7.11.1]
- FOXO3 (137854410): forkhead box protein O3 [K09408]
- MITF (137862260): microphthalmia-associated transcription factor [K09455]
- FKBP8 (137844918): FK506-binding protein 8 [K09574; EC 5.2.1.8]
- 137862956: FK506-binding protein 8 [K09574; EC 5.2.1.8]
- 137846417: microtubule-associated protein 1 light chain [K10435]
- MAP1LC3C (137853677): microtubule-associated protein 1 light chain [K10435]
- MAP1LC3B (137862113): microtubule-associated protein 1 light chain [K10435]
- MAP1LC3A (137865682): microtubule-associated protein 1 light chain [K10435]
- AMFR (137862133): E3 ubiquitin-protein ligase AMFR [K10636; EC 2.3.2.36]
- TOMM40L (137845524): mitochondrial import receptor subunit TOM40 [K11518]
- USP8 (137863083): ubiquitin carboxyl-terminal hydrolase 8 [K11839; EC 3.4.19.12]
- USP30 (137865767): ubiquitin carboxyl-terminal hydrolase 30 [K11851; EC 3.4.19.12]
- ARIH1 (137863375): ariadne-1 [K11968; EC 2.3.2.31]
- NLRX1 (137843817): NLR family member X1 [K12653]
- 137846794: transitional endoplasmic reticulum ATPase [K13525]
- VCP (137848342): transitional endoplasmic reticulum ATPase [K13525]
- SQSTM1 (137864181): sequestosome 1 [K14381]
- BNIP3 (137859842): BCL2/adenovirus E1B 19 kDa protein-interacting protein 3 [K15464]
- PGAM5 (137841135): serine/threonine-protein phosphatase PGAM5 [K15637; EC 3.1.3.16]
- MUL1 (137843426): E3 ubiquitin-protein ligase MUL1 [K15688; EC 2.3.2.27]
- 137861488: E3 ubiquitin-protein ligase MUL1 [K15688; EC 2.3.2.27]
- PHB2 (137865071): prohibitin 2 [K17081]
- E2F1 (137865630): transcription factor E2F1 [K17454]
- TOMM70 (137863061): mitochondrial import receptor subunit TOM70 [K17768]
- TOMM20 (137853645): mitochondrial import receptor subunit TOM20 [K17770]
- TOMM7 (137852433): mitochondrial import receptor subunit TOM7 [K17771]
- MTX1 (137845562): metaxin [K17776]
- MTX3 (137848082): metaxin [K17776]
- MTX2 (137858295): metaxin [K17776]
- ATG9B (137851938): autophagy-related protein 9 [K17907]
- ATG9A (137858879): autophagy-related protein 9 [K17907]
- FUNDC1 (137858281): FUN14 domain-containing protein 1 [K17986]
- NBR1 (137844414): next to BRCA1 gene 1 protein [K17987]
- OPTN (137849892): optineurin [K19946]
- RABGEF1 (137842285): Rab5 GDP/GTP exchange factor [K20131]
- TBC1D15 (137849501): TBC1 domain family member 15 [K20168]
- MON1A (137862702): vacuolar fusion protein MON1 [K20195]
- USP15 (137849574): ubiquitin carboxyl-terminal hydrolase 15 [K21343; EC 3.4.19.12]
- TAX1BP1 (137852492): Tax1-binding protein 1 [K21347]
- CALCOCO2 (137844401): calcium-binding and coiled-coil domain-containing protein 2 [K21348]
- MFN1 (137861351): mitofusin 1 [K21356; EC 3.6.5.-]
- ULK1 (137841469): serine/threonine-protein kinase ULK1 [K21357; EC 2.7.11.1]
- CCZ1 (137864695): vacuolar fusion protein CCZ1, animal type [K27045]
